Organism: Paraburkholderia susongensis. Proteins placed by automatic annotation (unreviewed entries).

Sub-pathway: L-serine from 3-phospho-D-glycerate
Step 2 of 3: phosphoserine transaminase (EC 2.6.1.52). Genes: serC (SAMN06265784_101871, A0A1X7INM1)
  O-phospho-L-serine + 2-oxoglutarate = 3-phosphooxypyruvate + L-glutamate [RHEA:14329]
  4-(phosphooxy)-L-threonine + 2-oxoglutarate = (R)-3-hydroxy-2-oxo-4-phosphooxybutanoate + L-glutamate [RHEA:16573]
Step 3 of 3: phosphoserine phosphatase (EC 3.1.3.3). Genes: SAMN06265784_102355 (A0A1X7J929)
  O-phospho-D-serine + H2O = D-serine + phosphate [RHEA:24873]
  O-phospho-L-serine + H2O = L-serine + phosphate [RHEA:21208]

Pathway: L-serine biosynthesis (amino-acid biosynthesis) in Paraburkholderia susongensis.
